Organism: Homo sapiens

Components:
TTC33 (Tetratricopeptide repeat protein 33, UniProt Q6PID6)
PAF1 (RNA polymerase II-associated factor 1 homolog, UniProt Q8N7H5)
LEO1 (RNA polymerase-associated protein LEO1, UniProt Q8WVC0)
SKIC8 (Superkiller complex protein 8, UniProt Q9GZS3)

hu.MAP: huMAP3_01529.1
Evidence: machine learning method evidence used in automatic assertion (ECO:0008004)

Complex: Predicted complex LEO1-PAF1-SKIC8-TTC33
Complex Portal accession: CPX-18607